MapMan bin: Cytoskeleton organisation > microfilament network > actin polymerisation > formin actin filament elongation factor activities > group-II formin
Species: Physcomitrium patens
Database: MapMan bin assignment (MapMan store resource 542)
Identifier: 20.2.2.6.2
Parent bin: Cytoskeleton organisation > microfilament network > actin polymerisation > formin actin filament elongation factor activities

Genes assigned to this bin (2):
- pp3c12_4420v3.1
- pp3c4_16430v3.1
